One subsystem of EMBL GEMs Sphaerochaeta globosa str Buddy, a genome-scale metabolic model of Sphaerochaeta globosa str Buddy: 5 reactions and 2 genes.
The model file names no subsystems; reactions are grouped by the subsystem or pathway that their identifiers have in BiGG, VMH, KEGG or MetaCyc, so a group may be only a fragment of its pathway.

reaction | equation | compartment | EC | gene rule | PMID
Allantoinase | Allantoin + H2O -> Allantoate + H+ | cytosol | 3.5.2.5 | WP_013607761.1 | -
Carbamate kinase | ATP + CO2 + Ammonium <-> ADP + Carbamoyl phosphate + 2 H+ | cytosol | 2.7.2.2 | WP_013607323.1 | -
Nitrite Reductase (Ubiquinole-8, periplasm) | 3 Ubiquinol-8 [cytosol] + 2 H+ [periplasm] + Nitrite [periplasm] -> 3 Ubiquinone-8 [cytosol] + 2 H2O [periplasm] + Ammonium [periplasm] | several | - | - | -
Nitrite Reductase (Menaquinole-8, periplasm) | 3 Menaquinol 8 [cytosol] + 2 H+ [periplasm] + Nitrite [periplasm] -> 3 Menaquinone 8 [cytosol] + 2 H2O [periplasm] + Ammonium [periplasm] | several | - | - | -
Ureidoglycolate hydrolase | 2 H+ + H2O + (-)-Ureidoglycolate -> CO2 + Glyoxylate + 2 Ammonium | cytosol | 3.5.3.19 | - | -

Subsystem: Nitrogen metabolism